# Solute transport > primary active transport > ABC superfamily > ABC1 family > subfamily ABCD transporter

Organism: Chlamydomonas reinhardtii
Source: MapMan bin assignment (PLAZA 5.0)

Genes assigned to this bin (3):
- CHLRE_01g001350v5 (uncharacterized protein)
- CHLRE_10g439000v5 (uncharacterized protein)
- CHLRE_15g637761v5 (uncharacterized protein)

Identifier: 24.1.3.1.3
Parent bin: Solute transport > primary active transport > ABC superfamily > ABC1 family
